A KEGG organism pathway
Organism: Acinetobacter lanii (Prokaryotes > Bacteria > other Gammaproteobacteria > Acinetobacter)
The steps and any description are KEGG's general ones. This genome's genes are matched to them by orthology.

Reaction sequence 1
Step 1: L-Serine <=> O-Acetyl-L-serine. L-Serine + Acetyl-CoA <=> O-Acetyl-L-serine + CoA (R00586, EC 2.3.1.30). Catalysed by serine O-acetyltransferase: G8D99_04855, G8D99_05285, cysE (G8D99_09450).
Step 2: O-Acetyl-L-serine + Hydrogen sulfide => L-Cysteine. O-Acetyl-L-serine + Hydrogen sulfide <=> L-Cysteine + Acetate (R00897, EC 2.5.1.47). Catalysed by cysteine synthase: cysK (G8D99_08675).

Reaction sequence 2 (genes listed for only part of it)
Step 1: L-Aspartate => 4-Phospho-L-aspartate. ATP + L-Aspartate <=> ADP + 4-Phospho-L-aspartate (R00480, EC 2.7.2.4). Catalysed by aspartate kinase: G8D99_05200.
Step 2: 4-Phospho-L-aspartate => L-Aspartate 4-semialdehyde. L-Aspartate 4-semialdehyde + Orthophosphate + NADP+ <=> 4-Phospho-L-aspartate + NADPH + H+ (R02291, EC 1.2.1.11). Catalysed by aspartate-semialdehyde dehydrogenase: asd (G8D99_13230).
Step 3: L-Aspartate 4-semialdehyde <=> L-Homoserine. L-Homoserine + NAD+ <=> L-Aspartate 4-semialdehyde + NADH + H+ (R01773, EC 1.1.1.3). Catalysed by homoserine dehydrogenase: G8D99_14390. Alternatively: L-Homoserine + NADP+ <=> L-Aspartate 4-semialdehyde + NADPH + H+ (R01775, EC 1.1.1.3). Catalysed by homoserine dehydrogenase: G8D99_14390.
Step 4: L-Homoserine <=> O-Succinyl-L-homoserine. Succinyl-CoA + L-Homoserine <=> CoA + O-Succinyl-L-homoserine (R01777, EC 2.3.1.46). Catalysed by homoserine O-acetyltransferase/O-succinyltransferase: G8D99_12965.
Step 5: O-Succinyl-L-homoserine => L-Cystathionine. Reaction R03260. No gene is listed for this step.
Step 6: From the product of step 3: L-Homoserine => O-Phospho-L-homoserine. Reaction R01771. No gene is listed for this step.
Step 7: O-Phospho-L-homoserine => L-Cystathionine. Reaction R13363. No gene is listed for this step.
Step 8: L-Cystathionine => L-Homocysteine. L-Cystathionine + H2O <=> L-Homocysteine + Ammonia + Pyruvate (R01286, EC 4.4.1.13). Catalysed by cysteine-S-conjugate beta-lyase: G8D99_01850.
Step 9: L-Homocysteine => L-Methionine. 5-Methyltetrahydrofolate + L-Homocysteine <=> Tetrahydrofolate + L-Methionine (R00946, EC 2.1.1.13). Catalysed by 5-methyltetrahydrofolate--homocysteine methyltransferase: metH (G8D99_11605). Alternatively: 5-Methyltetrahydropteroyltri-L-glutamate + L-Homocysteine <=> Tetrahydropteroyltri-L-glutamate + L-Methionine (R04405, EC 2.1.1.14). Catalysed by 5-methyltetrahydropteroyltriglutamate--homocysteine methyltransferase: G8D99_10875.

Reaction sequence 3 (genes listed for only part of it)
Step 1: L-Methionine => S-Adenosyl-L-methionine. Orthophosphate + Diphosphate + S-Adenosyl-L-methionine <=> ATP + L-Methionine + H2O (R00177, EC 2.5.1.6). Catalysed by S-adenosylmethionine synthetase: G8D99_06630.
Step 2: S-Adenosyl-L-methionine => S-Adenosyl-L-homocysteine. Reaction R04858. No gene is listed for this step.
Step 3: S-Adenosyl-L-homocysteine => L-Homocysteine. S-Adenosyl-L-homocysteine + H2O <=> Adenosine + L-Homocysteine (R00192, EC 3.13.2.1). Catalysed by adenosylhomocysteinase: G8D99_04715.
Step 4: L-Serine + L-Homocysteine => L-Cystathionine. Reaction R01290. No gene is listed for this step.

Further reactions
5'-Methylthioadenosine => 5-Methylthio-D-ribose. 5'-Methylthioadenosine + H2O <=> Adenine + 5-Methylthio-D-ribose (R01401, EC 3.2.2.9). Catalysed by adenosylhomocysteine nucleosidase: G8D99_00250.
5'-Methylthioadenosine => S-Methyl-5-thio-D-ribose 1-phosphate. 5'-Methylthioadenosine + Orthophosphate <=> Adenine + S-Methyl-5-thio-D-ribose 1-phosphate (R01402, EC 2.4.2.28). Catalysed by purine-nucleoside/S-methyl-5'-thioadenosine phosphorylase / adenosine deaminase: pgeF (G8D99_11160).
4-Methylthio-2-oxobutanoic acid => L-Methionine. 4-Methylthio-2-oxobutanoic acid + L-Glutamate <=> L-Methionine + 2-Oxoglutarate (R07396, EC 2.6.1.57). Catalysed by aromatic-amino-acid transaminase: G8D99_07690.
S-Adenosyl-L-homocysteine => S-Ribosyl-L-homocysteine. S-Adenosyl-L-homocysteine + H2O <=> S-Ribosyl-L-homocysteine + Adenine (R00194, EC 3.2.2.9). Catalysed by adenosylhomocysteine nucleosidase: G8D99_00250.
Methanethiol => L-Methionine. O-Acetyl-L-homoserine + Methanethiol <=> L-Methionine + Acetate (R00651, EC 2.5.1.49). Catalysed by O-acetylhomoserine (thiol)-lyase: G8D99_01225.
L-Homoserine => O-Acetyl-L-homoserine. Acetyl-CoA + L-Homoserine <=> CoA + O-Acetyl-L-homoserine (R01776, EC 2.3.1.31). Catalysed by homoserine O-acetyltransferase/O-succinyltransferase: G8D99_12965.
O-Acetyl-L-homoserine => L-Homocysteine. O-Acetyl-L-homoserine + Hydrogen sulfide <=> L-Homocysteine + Acetate (R01287, EC 2.5.1.49). Catalysed by O-acetylhomoserine (thiol)-lyase: G8D99_01225.
O-Acetyl-L-homoserine => L-Homocysteine. O-Acetyl-L-homoserine + Thiosulfate + Thioredoxin + H+ <=> L-Homocysteine + Sulfite + Thioredoxin disulfide + Acetate (R02026). Catalysed by O-acetylhomoserine (thiol)-lyase: G8D99_01225.
2-Oxobutanoate <=> (S)-2-Aminobutanoate. (S)-2-Aminobutanoate + 2-Oxoglutarate <=> 2-Oxobutanoate + L-Glutamate (R10991, EC 2.6.1.42). Catalysed by branched-chain amino acid aminotransferase: G8D99_02595.
(S)-2-Aminobutanoate => gamma-L-Glutamyl-L-2-aminobutyrate. ATP + L-Glutamate + (S)-2-Aminobutanoate <=> ADP + Orthophosphate + gamma-L-Glutamyl-L-2-aminobutyrate (R10993, EC 6.3.2.2). Catalysed by glutamate---cysteine ligase: G8D99_00580.
O-Succinyl-L-homoserine => L-Homocysteine. O-Succinyl-L-homoserine + Hydrogen sulfide <=> L-Homocysteine + Succinate (R01288, EC 2.5.1.-). Catalysed by O-succinylhomoserine sulfhydrylase: G8D99_08920.
L-Cysteine <=> Pyruvate. L-Cysteine + H2O <=> Hydrogen sulfide + Pyruvate + Ammonia (R00782, EC 4.4.1.13). Catalysed by cysteine-S-conjugate beta-lyase: G8D99_01850.
3-Sulfino-L-alanine => 3-Sulfinylpyruvate. 3-Sulfino-L-alanine + 2-Oxoglutarate <=> 3-Sulfinylpyruvate + L-Glutamate (R02619, EC 2.6.1.1). Catalysed by aspartate aminotransferase: G8D99_09965.
Mercaptopyruvate => Pyruvate. Mercaptopyruvate + Thioredoxin <=> Hydrogen sulfide + Pyruvate + Thioredoxin disulfide (R03105, EC 2.8.1.2). Catalysed by thiosulfate/3-mercaptopyruvate sulfurtransferase: G8D99_00480.
L-Cysteine <=> Mercaptopyruvate. L-Cysteine + 2-Oxoglutarate <=> Mercaptopyruvate + Glutamate (R00896, EC 2.6.1.1). Catalysed by aspartate aminotransferase: G8D99_09965.
L-Cysteate <=> 3-Sulfopyruvate. L-Cysteate + 2-Oxoglutarate <=> 3-Sulfopyruvate + L-Glutamate (R02433, EC 2.6.1.1). Catalysed by aspartate aminotransferase: G8D99_09965.
L-Cystine => Thiocysteine. L-Cystine + H2O <=> Pyruvate + Ammonia + Thiocysteine (R02408, EC 4.4.1.13). Catalysed by cysteine-S-conjugate beta-lyase: G8D99_01850.
O-Phospho-L-serine <=> 3-Phosphonooxypyruvate. O-Phospho-L-serine + 2-Oxoglutarate <=> 3-Phosphonooxypyruvate + L-Glutamate (R04173, EC 2.6.1.52). Catalysed by phosphoserine aminotransferase: serC (G8D99_04580).
3-Phosphonooxypyruvate <=> 3-Phospho-D-glycerate. 3-Phospho-D-glycerate + NAD+ <=> 3-Phosphonooxypyruvate + NADH + H+ (R01513, EC 1.1.1.95). Catalysed by D-3-phosphoglycerate dehydrogenase / 2-oxoglutarate reductase: serA (G8D99_13610).
O-Phospho-L-serine => L-Cysteine. O-Phospho-L-serine + Hydrogen sulfide <=> L-Cysteine + Orthophosphate (R07274, EC 2.5.1.47). Catalysed by cysteine synthase: cysK.
O-Acetyl-L-serine => S-Sulfo-L-cysteine. O-Acetyl-L-serine + Thiosulfate <=> S-Sulfo-L-cysteine + Acetate (R03132, EC 2.5.1.144). Catalysed by S-sulfo-L-cysteine synthase (O-acetyl-L-serine-dependent): cysM (G8D99_12770).
(2R)-3-Sulfolactate <=> 3-Sulfopyruvate. (2R)-3-Sulfolactate + NAD+ <=> 3-Sulfopyruvate + NADH + H+ (R07136, EC 1.1.1.37). Catalysed by malate dehydrogenase: G8D99_02165.

Compounds on the reference map, across all species
S-Adenosyl-L-methionine; S-Adenosyl-L-homocysteine; Pyruvate; L-Alanine; L-Aspartate; Glutathione; Sulfate; L-Serine; L-Methionine; Sulfite; L-Cysteine; 2-Oxobutanoate; L-Homocysteine; 5'-Methylthioadenosine; 3-Phospho-D-glycerate; L-Homoserine; Hydrogen sulfide; Methanethiol; L-Aspartate 4-semialdehyde; L-Cystine; L-Cysteate; 3-Sulfino-L-alanine; D-Cysteine; Mercaptopyruvate; O-Acetyl-L-serine; O-Phospho-L-serine; O-Acetyl-L-homoserine; O-Succinyl-L-homoserine; S-Adenosylmethioninamine; 4-Methylthio-2-oxobutanoic acid; 1-Aminocyclopropane-1-carboxylate; L-Homocystine; Thiocysteine; Dehydroalanine; L-Cystathionine; (S)-2-Aminobutanoate; L-Methionine S-oxide; 4-Phospho-L-aspartate; 5-Methylthio-D-ribose; N-Formylmethionine; 3-Phosphonooxypyruvate; S-Inosyl-L-homocysteine; S-Ribosyl-L-homocysteine; S-Methyl-5-thio-D-ribose 1-phosphate; S-Methyl-5-thio-D-ribulose 1-phosphate; Nicotianamine; Aminoacyl-L-methionine; S-Glutathionyl-L-cysteine; 3-Sulfinylpyruvate; 3-Sulfopyruvate; 3-Mercaptolactate; S-Sulfo-L-cysteine; Ethylene; 3-(Methylthio)propanoate; Sulfur dioxide; 1-Deoxy-D-xylulose 5-phosphate; HSO3-; (S)-3-Sulfolactate; (2R)-3-Sulfolactate; 1,2-Dihydroxy-5-(methylthio)pent-1-en-3-one; 2,3-Diketo-5-methylthiopentyl-1-phosphate; 2-Hydroxy-3-keto-5-methylthiopentenyl-1-phosphate; N-Acyl-L-homoserine lactone; 5'-S-Methyl-5'-thioinosine; gamma-L-Glutamyl-L-2-aminobutyrate; Ophthalmate; S-Methyl-1-thio-D-xylulose 5-phosphate

This pathway is Cysteine and methionine metabolism - Acinetobacter lanii.
KEGG pathway alj00270
Class: Metabolism > Amino acid metabolism

Cysteine and methionine are sulfur-containing amino acids. Cysteine is synthesized from serine through different pathways in different organism groups. In bacteria and plants, cysteine is converted from serine (via acetylserine) by transfer of hydrogen sulfide. In animals, methionine-derived homocysteine is used as sulfur source and its condensation product with serine (cystathionine) is converted to cysteine. Cysteine is metabolized to pyruvate in multiple routes. Methionine is an essential amino acid, which animals cannot synthesize. In bacteria and plants, methionine is synthesized from aspartate. S-Adenosylmethionine (SAM), synthesized from methionine and ATP, is a methyl group donor in many important transfer reactions including DNA methylation for regulation of gene expression. SAM may also be used to regenerate methionine in the methionine salvage pathway.

Modules complete in this genome
Cysteine biosynthesis, serine => cysteine (M00021)

Related pathways
Glycolysis / Gluconeogenesis; Alanine, aspartate and glutamate metabolism; Glycine, serine and threonine metabolism; Valine, leucine and isoleucine biosynthesis; Taurine and hypotaurine metabolism; Glutathione metabolism; Pyruvate metabolism; Propanoate metabolism; Pantothenate and CoA biosynthesis; Terpenoid backbone biosynthesis; Sulfur metabolism
